A KEGG organism pathway
Organism: Gemella sp. oral taxon 928 (Prokaryotes > Bacteria > Bacilli > Gemella)
Genes are placed on KEGG's reference pathway by orthology. The organism may not use every step.

## Reaction sequence 1
1. 5-(2-Hydroxyethyl)-4-methylthiazole => 4-Methyl-5-(2-phosphooxyethyl)thiazole. ATP + 5-(2-Hydroxyethyl)-4-methylthiazole <=> ADP + 4-Methyl-5-(2-phosphooxyethyl)thiazole (R04448, EC 2.7.1.50). Catalysed by hydroxyethylthiazole kinase: AXE85_02300.
2. New starting compound: 4-Amino-5-hydroxymethyl-2-methylpyrimidine => 4-Amino-2-methyl-5-(phosphooxymethyl)pyrimidine. ATP + 4-Amino-5-hydroxymethyl-2-methylpyrimidine <=> ADP + 4-Amino-2-methyl-5-(phosphooxymethyl)pyrimidine (R03471, EC 2.7.1.49). Catalysed by hydroxymethylpyrimidine/phosphomethylpyrimidine kinase: AXE85_02295.
3. 4-Amino-2-methyl-5-(phosphooxymethyl)pyrimidine => 4-Amino-5-hydroxymethyl-2-methylpyrimidine diphosphate. ATP + 4-Amino-2-methyl-5-(phosphooxymethyl)pyrimidine <=> ADP + 4-Amino-5-hydroxymethyl-2-methylpyrimidine diphosphate (R04509, EC 2.7.4.7). Catalysed by hydroxymethylpyrimidine/phosphomethylpyrimidine kinase: AXE85_02295.
4. 4-Amino-5-hydroxymethyl-2-methylpyrimidine diphosphate + 4-Methyl-5-(2-phosphooxyethyl)thiazole => Thiamin monophosphate. 4-Amino-5-hydroxymethyl-2-methylpyrimidine diphosphate + 4-Methyl-5-(2-phosphooxyethyl)thiazole <=> Diphosphate + Thiamin monophosphate (R03223, EC 2.5.1.3). Catalysed by thiamine-phosphate pyrophosphorylase: thiE (AXE85_02305).

## Further reactions
* Adenylyl-[sulfur-carrier protein] => Thiocarboxy-[sulfur-carrier protein]. [Enzyme]-S-sulfanylcysteine + Adenylyl-[sulfur-carrier protein] + Reduced acceptor <=> AMP + Thiocarboxy-[sulfur-carrier protein] + [Enzyme]-cysteine + Acceptor (R07461, EC 2.8.1.4). Catalysed by tRNA uracil 4-sulfurtransferase: AXE85_04200.
* 4-Amino-5-hydroxymethyl-2-methylpyrimidine diphosphate + 2-(2-Carboxy-4-methylthiazol-5-yl)ethyl phosphate => Thiamin monophosphate. 4-Amino-5-hydroxymethyl-2-methylpyrimidine diphosphate + 2-(2-Carboxy-4-methylthiazol-5-yl)ethyl phosphate <=> Thiamin monophosphate + Diphosphate + CO2 (R10712, EC 2.5.1.3). Catalysed by thiamine-phosphate pyrophosphorylase: thiE.
* Thiamin monophosphate => Thiamine. Thiamin monophosphate + H2O <=> Thiamine + Orthophosphate (R02135, EC 3.1.3.100). Catalysed by ribosome biogenesis GTPase / thiamine phosphate phosphatase: AXE85_04305.
* Thiamine => Thiamin diphosphate. ATP + Thiamine <=> AMP + Thiamin diphosphate (R00619, EC 2.7.6.2). Catalysed by thiamine pyrophosphokinase: AXE85_04315.
* Thiamin diphosphate => Thiamin monophosphate. Thiamin diphosphate + H2O <=> Thiamin monophosphate + Orthophosphate (R00615, EC 3.6.1.-). Catalysed by ribosome biogenesis GTPase / thiamine phosphate phosphatase: AXE85_04305.
* Thiamin diphosphate => Thiamin triphosphate. Thiamin diphosphate + ADP <=> Thiamin triphosphate + AMP (R11319, EC 2.7.4.3). Catalysed by adenylate kinase: AXE85_00230.
* Thiamine => 4-Amino-5-hydroxymethyl-2-methylpyrimidine + 5-(2-Hydroxyethyl)-4-methylthiazole. Thiamine + H2O <=> 4-Amino-5-hydroxymethyl-2-methylpyrimidine + 5-(2-Hydroxyethyl)-4-methylthiazole + H+ (R02133, EC 3.5.99.2). Catalysed by thiaminase (transcriptional activator TenA): AXE85_02290.
* 4-Amino-5-aminomethyl-2-methylpyrimidine => 4-Amino-5-hydroxymethyl-2-methylpyrimidine. 4-Amino-5-aminomethyl-2-methylpyrimidine + H2O <=> 4-Amino-5-hydroxymethyl-2-methylpyrimidine + Ammonia (R09993, EC 3.5.99.2). Catalysed by thiaminase (transcriptional activator TenA): AXE85_02290.
* [Enzyme]-cysteine + L-Cysteine => [Enzyme]-S-sulfanylcysteine. [Enzyme]-cysteine + L-Cysteine <=> [Enzyme]-S-sulfanylcysteine + L-Alanine (R07460, EC 2.8.1.7). Catalysed by cysteine desulfurase: AXE85_04195, AXE85_05925.

This pathway is Thiamine metabolism - Gemella sp. oral taxon 928.
KEGG pathway got00730
Class: Metabolism > Metabolism of cofactors and vitamins

## Modules complete in this genome
* Thiamine salvage pathway, HMP/HET => TMP (M00899)
